# Biotin metabolism - Rossellomorea marisflavi
KEGG pathway rmf00780
Organism: Rossellomorea marisflavi (Prokaryotes > Bacteria > Bacilli > Rossellomorea)
Projected from a reference pathway through KEGG orthologs, so not all of it need apply to this organism.
Class: Metabolism > Metabolism of cofactors and vitamins

Pimeloyl-ACP biosynthesis, BioC-BioH pathway, malonyl-ACP => pimeloyl-ACP (module M00572, partly present):
1. Malonyl-[acyl-carrier protein] => Malonyl-[acp] methyl ester. Reaction R09543. No gene is listed for this step.
2. Malonyl-[acp] methyl ester => 3-Ketoglutaryl-[acp] methyl ester. Malonyl-[acp] methyl ester + Malonyl-[acyl-carrier protein] <=> 3-Ketoglutaryl-[acp] methyl ester + CO2 + Acyl-carrier protein (R10115, EC 2.3.1.179). Catalysed by 3-oxoacyl-[acyl-carrier-protein] synthase II: fabF (D5E69_08600), D5E69_19585.
3. 3-Ketoglutaryl-[acp] methyl ester => 3-Hydroxyglutaryl-[acp] methyl ester. 3-Ketoglutaryl-[acp] methyl ester + NADPH + H+ <=> 3-Hydroxyglutaryl-[acp] methyl ester + NADP+ (R10116, EC 1.1.1.100). Catalysed by 3-oxoacyl-[acyl-carrier protein] reductase: D5E69_05095, fabG (D5E69_09975), D5E69_10470, D5E69_12060, D5E69_12860, D5E69_16995, D5E69_18440.
4. 3-Hydroxyglutaryl-[acp] methyl ester => Enoylglutaryl-[acp] methyl ester. 3-Hydroxyglutaryl-[acp] methyl ester <=> Enoylglutaryl-[acp] methyl ester + H2O (R10117, EC 4.2.1.59). Catalysed by 3-hydroxyacyl-[acyl-carrier-protein] dehydratase: D5E69_03640, fabZ (D5E69_20730).
5. Enoylglutaryl-[acp] methyl ester => Glutaryl-[acp] methyl ester. Enoylglutaryl-[acp] methyl ester + NADPH + H+ <=> Glutaryl-[acp] methyl ester + NADP+ (R10118, EC 1.3.1.10). Catalysed by enoyl-[acyl-carrier protein] reductase I: fabI (D5E69_08745).
6. Glutaryl-[acp] methyl ester => 3-Ketopimeloyl-[acp] methyl ester. Glutaryl-[acp] methyl ester + Malonyl-[acyl-carrier protein] <=> 3-Ketopimeloyl-[acp] methyl ester + CO2 + Acyl-carrier protein (R10119, EC 2.3.1.179). Catalysed by 3-oxoacyl-[acyl-carrier-protein] synthase II: fabF, D5E69_19585.
7. 3-Ketopimeloyl-[acp] methyl ester => 3-Hydroxypimeloyl-[acp] methyl ester. 3-Ketopimeloyl-[acp] methyl ester + NADPH + H+ <=> 3-Hydroxypimeloyl-[acp] methyl ester + NADP+ (R10120, EC 1.1.1.100). Catalysed by 3-oxoacyl-[acyl-carrier protein] reductase: D5E69_05095, fabG, D5E69_10470, D5E69_12060, D5E69_12860, D5E69_16995, D5E69_18440.
8. 3-Hydroxypimeloyl-[acp] methyl ester => Enoylpimeloyl-[acp] methyl ester. 3-Hydroxypimeloyl-[acp] methyl ester <=> Enoylpimeloyl-[acp] methyl ester + H2O (R10121, EC 4.2.1.59). Catalysed by 3-hydroxyacyl-[acyl-carrier-protein] dehydratase: D5E69_03640, fabZ.
9. Enoylpimeloyl-[acp] methyl ester => Pimeloyl-[acyl-carrier protein] methyl ester. Enoylpimeloyl-[acp] methyl ester + NADPH + H+ <=> Pimeloyl-[acyl-carrier protein] methyl ester + NADP+ (R10122, EC 1.3.1.10). Catalysed by enoyl-[acyl-carrier protein] reductase I: fabI.
10. Pimeloyl-[acyl-carrier protein] methyl ester => Pimeloyl-[acyl-carrier protein]. Reaction R09725. No gene is listed for this step.

Further reactions:
- Biotin => Biotinyl-5'-AMP. ATP + Biotin <=> Diphosphate + Biotinyl-5'-AMP (R01074, EC 6.3.4.15). Catalysed by BirA family transcriptional regulator, biotin operon repressor / biotin---[acetyl-CoA-carboxylase] ligase: D5E69_13370.
- Biotinyl-5'-AMP => Holo-[carboxylase]. Biotinyl-5'-AMP + Apo-[carboxylase] <=> AMP + Holo-[carboxylase] (R05145, EC 6.3.4.15). Catalysed by BirA family transcriptional regulator, biotin operon repressor / biotin---[acetyl-CoA-carboxylase] ligase: D5E69_13370.
